EMBL GEMs Acetobacter orientalis 21F 2: Glutamate metabolism
Organism: Acetobacter orientalis 21F 2
4 reactions and 5 genes.
The model file names no subsystems; reactions are grouped by the subsystem or pathway that their identifiers have in BiGG, VMH, KEGG or MetaCyc, so a group may be only a fragment of its pathway.

reaction | equation | compartment | EC | gene rule | PMID
GLUNpp: Glutaminase | L-Glutamine + H2O → L-Glutamate + Ammonium | periplasm | 6.3.5.5 | WP_084594424.1 | -
GLNS: Glutamine synthetase | ATP + L-Glutamate + Ammonium → ADP + L-Glutamine + H+ + Phosphate | cytosol | 6.3.1.2 | glnA [WP_048840575_1] | -
GLUN: Glutaminase | L-Glutamine + H2O → L-Glutamate + Ammonium | cytosol | 6.3.5.5 | WP_048840911.1 or WP_084594424.1 | -
GLUSy: Glutamate synthase (NADPH) | 2-Oxoglutarate + L-Glutamine + H+ + NADPH → 2 L-Glutamate + NADP+ | cytosol | 1.4.1.13 | ACZKOO_RS03645 [WP_048842104_1] and gltB [WP_048842105_1] | -